Biosynthesis of siderophore group nonribosomal peptides - Plantibacter sp. PA-3-X8
KEGG pathway plap01053
Organism: Plantibacter sp. PA-3-X8 (Prokaryotes > Bacteria > Actinomycetota > Plantibacter)
Genes are placed on KEGG's reference pathway by orthology. The organism may not use every step.
Only part of this genome's gene assignments is listed here.
Class: Metabolism > Metabolism of terpenoids and polyketides

Reactions:
- Chorismate <=> Isochorismate (R01717, EC 5.4.4.2). Catalysed by menaquinone-specific isochorismate synthase: EAO79_00595.
